Hexose metabolism in Candidatus Ornithobacterium hominis

Class: Carbohydrate metabolism. Proteins placed by automatic annotation (unreviewed entries).

Member: aldose 1-epimerase (EC 5.1.3.3). Genes: mro (SAMEA104719789_01441, A0A383U3W7)
  alpha-D-glucose = beta-D-glucose [RHEA:10264]
